A KEGG organism pathway
Organism: Psychrobacter arcticus (Prokaryotes > Bacteria > other Gammaproteobacteria > Psychrobacter)
Derived from the reference map by orthology, which does not show that the pathway is active here.

Reactions
  D-Mannose 6-phosphate <=> D-Mannose 1-phosphate (R01818, EC 5.4.2.8). Catalysed by phosphomannomutase: cpsG (Psyc_0111).
  D-Fructose 1,6-bisphosphate => D-Fructose 6-phosphate. D-Fructose 1,6-bisphosphate + H2O <=> D-Fructose 6-phosphate + Orthophosphate (R00762, EC 3.1.3.11). Catalysed by fructose-1,6-bisphosphatase I: fbp (Psyc_0541).
  D-Fructose 1,6-bisphosphate <=> D-Glyceraldehyde 3-phosphate. D-Fructose 1,6-bisphosphate <=> Glycerone phosphate + D-Glyceraldehyde 3-phosphate (R01068, EC 4.1.2.13). Catalysed by fructose-bisphosphate aldolase, class I: Psyc_0085; fructose-bisphosphate aldolase, class II: fba (Psyc_0708).
  D-Glyceraldehyde 3-phosphate <=> Glycerone phosphate (R01015, EC 5.3.1.1). Catalysed by triosephosphate isomerase (TIM): tpiA (Psyc_0065).
  D-Fructose 1-phosphate <=> Glycerone phosphate + D-Glyceraldehyde (R02568, EC 4.1.2.13). Catalysed by fructose-bisphosphate aldolase, class I: Psyc_0085; fructose-bisphosphate aldolase, class II: fba.

This pathway is Fructose and mannose metabolism - Psychrobacter arcticus.
KEGG pathway par00051
Class: Metabolism > Carbohydrate metabolism
